Gut microbiome atlas model msp_1568: Pentose and glucuronate interconversions
Organism: unclassified Prevotella (metagenomic species pangenome msp_1568)
12 reactions.
The model file names no subsystems; reactions are grouped by the subsystem or pathway that their identifiers have in BiGG, VMH, KEGG or MetaCyc, so a group may be only a fragment of its pathway.

reaction | equation | compartment | EC | gene rule | PMID
rxn00213: UTP:alpha-D-glucose-1-phosphate uridylyltransferase | UTP + Glucose-1-phosphate <-> PPi + UDP-glucose | cytosol | 2.7.7.9 | - | -
rxn00211: UDPglucose:NAD+ oxidoreductase | H2O + 2 NAD + UDP-glucose -> 2 NADH + 3 H+ + UDPglucuronate | cytosol | 1.1.1.22 | - | -
rxn01041: D-xylose:NAD+ 1-oxidoreductase | NAD + Xylose <-> NADH + H+ + D-Xylonolactone | cytosol | 1.1.1.175, 1.1.1.121 | - | -
rxn01042: D-xylose:NADP+ 1-oxidoreductase | NADP + Xylose <-> NADPH + H+ + D-Xylonolactone | cytosol | 1.1.1.179 | - | -
rxn01044: D-Xylose ketol-isomerase | Xylose <-> D-Lyxulose | cytosol | 5.3.1.5 | - | -
rxn01199: ATP:D-xylulose 5-phosphotransferase | ATP + D-Lyxulose -> ADP + D-Xylulose5-phosphate | cytosol | 2.7.1.17 | - | -
rxn04941: D-arabinitol:NADP+ oxidoreductase | NADPH + H+ + D-Lyxulose -> NADP + D-Lyxitol | cytosol | 1.1.1.287 | - | -
rxn04942: D-arabinitol:NADP+ oxidoreductase | NADP + D-Lyxitol <-> NADPH + H+ + D-Ribulose | cytosol | 1.1.1.287 | - | -
rxn01292: L-Arabinose ketol-isomerase | L-Arabinose <-> L-Ribulose | cytosol | 5.3.1.4 | - | -
rxn01390: ATP:L-rhamnulose 1-phosphotransferase | ATP + L-Lyxulose <-> ADP + L-Xylulose 1-phosphate | cytosol | 2.7.1.5 | - | -
rxn03885: D-mannonate hydro-lyase | D-Mannonate -> H2O + 2-keto-3-deoxygluconate | cytosol | 4.2.1.8 | - | -
rxn06005: beta-D-Glucuronoside glucuronosohydrolase | H2O + Glucuronide -> Alcohol + Glucuronate | cytosol | 3.2.1.31 | - | -